Pathway: Two-component system - Agromyces intestinalis
KEGG pathway ail02020
Organism: Agromyces intestinalis (Prokaryotes > Bacteria > Actinomycetota > Agromyces)
Genes are placed on KEGG's reference pathway by orthology. The organism may not use every step.
Only part of this genome's gene assignments is listed here.
Class: Environmental Information Processing > Signal transduction

Interactions and regulation (reference wiring, genes placed by orthology):
* Key: -> activation, -| inhibition, => induced expression, =| repressed expression, --- binding, -+- dissociation, ..> indirect effect, -/- lost interaction, ... state change.
* Orthophosphate is linked to FLP10_13340 [senX3] (relation type not given)

Genes:
* narH (FLP10_05135): nitrate reductase / nitrite oxidoreductase, beta subunit [K00371; EC 1.7.5.1, 1.7.99.-]
* narI (FLP10_05145): nitrate reductase gamma subunit [K00374; EC 1.7.5.1, 1.7.99.-]
* cydB (FLP10_01115): cytochrome bd ubiquinol oxidase subunit II [K00426; EC 7.1.1.7]
* FLP10_07300: glycoside hydrolase family 6 [K01179; EC 3.2.1.4]
* glsA (FLP10_11295): glutaminase [K01425; EC 3.5.1.2]
* FLP10_03295: UDP-N-acetylglucosamine 2-epimerase (non-hydrolyzing) [K01791; EC 5.1.3.14]
* pstS (FLP10_13290): phosphate transport system substrate-binding protein [K02040]
* dnaA (FLP10_08875): chromosomal replication initiator protein [K02313]
* FLP10_13340: two-component sensor histidine kinase [K07768; EC 2.7.13.3]
* FLP10_09165: low molecular weight phosphotyrosine protein phosphatase [K25307; EC 3.1.3.48]
